IMP biosynthesis via de novo pathway in Pseudoroseicyclus aestuarii

Class: Purine metabolism. Proteins placed by automatic annotation (unreviewed entries).

Sub-pathway: IMP from 5-formamido-1-(5-phospho-D-ribosyl)imidazole-4-carboxamide
Step 1 of 1: IMP cyclohydrolase (EC 3.5.4.10); phosphoribosylaminoimidazolecarboxamide formyltransferase (EC 2.1.2.3). Genes: purH (DFP88_102515, A0A318STB0)
  IMP + H2O = 5-formamido-1-(5-phospho-D-ribosyl)imidazole-4-carboxamide [RHEA:18445]
  (6R)-10-formyltetrahydrofolate + 5-amino-1-(5-phospho-beta-D-ribosyl)imidazole-4-carboxamide = 5-formamido-1-(5-phospho-D-ribosyl)imidazole-4-carboxamide + (6S)-5,6,7,8-tetrahydrofolate [RHEA:22192]

Sub-pathway: N(1)-(5-phospho-D-ribosyl)glycinamide from 5-phospho-alpha-D-ribose 1-diphosphate
Step 1 of 2: amidophosphoribosyltransferase (EC 2.4.2.14). Genes: purF (DFP88_101514, A0A318SVA3)
  5-phospho-beta-D-ribosylamine + L-glutamate + diphosphate = 5-phospho-alpha-D-ribose 1-diphosphate + L-glutamine + H2O [RHEA:14905]
Step 2 of 2: phosphoribosylamine--glycine ligase (EC 6.3.4.13). Genes: purD (DFP88_101503, A0A318SVF5)
  5-phospho-beta-D-ribosylamine + glycine + ATP = N(1)-(5-phospho-beta-D-ribosyl)glycinamide + ADP + phosphate + H(+) [RHEA:17453]

Sub-pathway: N(2)-formyl-N(1)-(5-phospho-D-ribosyl)glycinamide from N(1)-(5-phospho-D-ribosyl)glycinamide (10-formyl THF route)
Step 1 of 1: phosphoribosylglycinamide formyltransferase 1 (EC 2.1.2.2). Genes: purN (DFP88_101923, A0A318SY37)
  N(1)-(5-phospho-beta-D-ribosyl)glycinamide + (6R)-10-formyltetrahydrofolate = N(2)-formyl-N(1)-(5-phospho-beta-D-ribosyl)glycinamide + (6S)-5,6,7,8-tetrahydrofolate + H(+) [RHEA:15053]

Sub-pathway: 5-amino-1-(5-phospho-D-ribosyl)imidazole from N(2)-formyl-N(1)-(5-phospho-D-ribosyl)glycinamide
Step 1 of 2: phosphoribosylformylglycinamidine synthase (EC 6.3.5.3). Genes: purL (DFP88_10739, A0A318SRY0), purS (DFP88_101739, A0A318T6J1)
  N(2)-formyl-N(1)-(5-phospho-beta-D-ribosyl)glycinamide + L-glutamine + ATP + H2O = 2-formamido-N(1)-(5-O-phospho-beta-D-ribosyl)acetamidine + L-glutamate + ADP + phosphate + H(+) [RHEA:17129]
Step 1 of 2: phosphoribosylformylglycinamidine synthase (EC 6.3.5.3); glutaminase (EC 3.5.1.2). Genes: purQ (DFP88_101740, A0A318SXI8)
  N(2)-formyl-N(1)-(5-phospho-beta-D-ribosyl)glycinamide + L-glutamine + ATP + H2O = 2-formamido-N(1)-(5-O-phospho-beta-D-ribosyl)acetamidine + L-glutamate + ADP + phosphate + H(+) [RHEA:17129]
  L-glutamine + H2O = L-glutamate + NH4(+) [RHEA:15889]
Step 2 of 2: phosphoribosylformylglycinamidine cyclo-ligase (EC 6.3.3.1). Genes: purM (DFP88_101924, A0A318T0J2)
  2-formamido-N(1)-(5-O-phospho-beta-D-ribosyl)acetamidine + ATP = 5-amino-1-(5-phospho-beta-D-ribosyl)imidazole + ADP + phosphate + H(+) [RHEA:23032]

Sub-pathway: 5-amino-1-(5-phospho-D-ribosyl)imidazole-4-carboxylate from 5-amino-1-(5-phospho-D-ribosyl)imidazole (N5-CAIR route)
Step 1 of 2: 5-(carboxyamino)imidazole ribonucleotide synthase (EC 6.3.4.18). Genes: purK (DFP88_101239, A0A318SUI9)
  5-amino-1-(5-phospho-beta-D-ribosyl)imidazole + hydrogencarbonate + ATP = 5-carboxyamino-1-(5-phospho-D-ribosyl)imidazole + ADP + phosphate + 2 H(+) [RHEA:19317]
Step 2 of 2: 5-(carboxyamino)imidazole ribonucleotide mutase (EC 5.4.99.18). Genes: purE (DFP88_101240, A0A318SVQ4)
  5-carboxyamino-1-(5-phospho-D-ribosyl)imidazole + H(+) = 5-amino-1-(5-phospho-D-ribosyl)imidazole-4-carboxylate [RHEA:13193]

Sub-pathway: 5-amino-1-(5-phospho-D-ribosyl)imidazole-4-carboxamide from 5-amino-1-(5-phospho-D-ribosyl)imidazole-4-carboxylate
Step 1 of 2: phosphoribosylaminoimidazolesuccinocarboxamide synthase (EC 6.3.2.6). Genes: purC (DFP88_101738, A0A318SX68)
  5-amino-1-(5-phospho-D-ribosyl)imidazole-4-carboxylate + L-aspartate + ATP = (2S)-2-[5-amino-1-(5-phospho-beta-D-ribosyl)imidazole-4-carboxamido]succinate + ADP + phosphate + 2 H(+) [RHEA:22628]
Step 2 of 2: adenylosuccinate lyase (EC 4.3.2.2). Genes: DFP88_101168 (A0A318SU56)
  N(6)-(1,2-dicarboxyethyl)-AMP = fumarate + AMP [RHEA:16853]
  (2S)-2-[5-amino-1-(5-phospho-beta-D-ribosyl)imidazole-4-carboxamido]succinate = 5-amino-1-(5-phospho-beta-D-ribosyl)imidazole-4-carboxamide + fumarate [RHEA:23920]

Sub-pathway: formate from 10-formyl-5,6,7,8-tetrahydrofolate
Step 1 of 1: formyltetrahydrofolate deformylase (EC 3.5.1.10). Genes: purU (DFP88_102373, A0A318SSR1)
  (6R)-10-formyltetrahydrofolate + H2O = (6S)-5,6,7,8-tetrahydrofolate + formate + H(+) [RHEA:19833]
